Cyanate degradation

Organism: Brassica napus
Source: Plant Reactome R-BNA-1119586; GO: cyanate catabolic process (GO:0009440)

Inferred computationally, by protein orthology, from the curated rice pathway; names of forms and residue numbers follow that pathway's proteins.

Parent pathway: Inorganic nutrients metabolism

Steps in order:

Step 1: Cyanate lyase
Inputs: HCO3- + cyanate + H+
Outputs: CO2 + carbamate
Location: cytosol
Catalyst: Homologues of Cyanate hydratase (LOC_Os10g33270), cyanate hydratase activity (EC 4.2.1.104)
Where:
  HCO3- = hydrogencarbonate
  Homologues of Cyanate hydratase (LOC_Os10g33270) = any of LOC106452899, LOC106357877
Next: step 2

Step 2: carbonic anhydrase
Inputs: CO2 + H2O
Outputs: HCO3-
Location: cytosol
Catalyst: carbonate dehydratase, carbonate dehydratase activity (EC 4.2.1.1)
Where:
  carbonate dehydratase = any of Homologues of bifunctional monodehydroascorbate reductase and carbonic anhydrasenectarin-3 precursor (LOC_OS02G33030), Homologues of carbonic anhydrase (LOC_OS01G45274), Homologues of carbonic anhydrase (LOC_OS09G28910)
  Homologues of bifunctional monodehydroascorbate reductase and carbonic anhydrasenectarin-3 precursor (LOC_OS02G33030) = any of GSBRNA2T00129414001, LOC106367815
  Homologues of carbonic anhydrase (LOC_OS01G45274) = any of LOC106401196, GSBRNA2T00087849001, LOC106394675, GSBRNA2T00156321001, LOC106370121, GSBRNA2T00156320001, GSBRNA2T00092279001, LOC106358113, LOC106375309, LOC106417628, GSBRNA2T00042825001, GSBRNA2T00064132001, LOC125574767, LOC106429957, LOC125589036, LOC106418601, GSBRNA2T00151787001
  Homologues of carbonic anhydrase (LOC_OS09G28910) = any of LOC106361095, GSBRNA2T00099904001, GSBRNA2T00086326001, GSBRNA2T00121247001, LOC106360677, GSBRNA2T00023337001, LOC106368720, GSBRNA2T00141751001, GSBRNA2T00083271001

Genes (30): GSBRNA2T00023337001, GSBRNA2T00042825001, GSBRNA2T00064132001, GSBRNA2T00083271001, GSBRNA2T00086326001, GSBRNA2T00087849001, GSBRNA2T00092279001, GSBRNA2T00099904001, GSBRNA2T00121247001, GSBRNA2T00129414001, GSBRNA2T00141751001, GSBRNA2T00151787001, GSBRNA2T00156320001, GSBRNA2T00156321001, LOC106357877, LOC106358113, LOC106360677, LOC106361095, LOC106367815, LOC106368720, LOC106370121, LOC106375309, LOC106394675, LOC106401196, LOC106417628, LOC106418601, LOC106429957, LOC106452899, LOC125574767, LOC125589036